pyruvate decarboxylation to acetyl CoA in Paragemmobacter aquarius
Subsystem of Gemmobacter-aquarius (paromita98/RECONSTRUCTION-OF-GENOME-SCALE-METABOLIC-MODEL), a genome-scale metabolic model of Paragemmobacter aquarius. It holds 11 reactions and 7 genes.

1. pyruvate:NAD+ 2-oxidoreductase (CoA-acetylating), EC 1.8.1.4, 1.6.4.3
   Pyruvate + NAD + CoA => CO2 + NADH + Acetyl-CoA  (cytosol)
   Genes: NZ_CP028918_1_1621547_1622947 or NZ_CP028918_1_2723705_2724928 or NZ_CP028918_1_2725475_2726848

2. acetyl-CoA:enzyme N6-(dihydrolipoyl)lysine S-acetyltransferase, EC 2.3.1.12
   Acetyl-CoA + Dihydrolipoamide <=> CoA + S-Acetyldihydrolipoamide  (cytosol)
   Genes: NZ_CP028918_1_2723705_2724928

3. 2-(alpha-Hydroxyethyl)thiamine diphosphate:lipoamide, EC 1.2.4.1
   2-Hydroxyethyl-ThPP + Lipoamide <=> TPP + S-Acetyldihydrolipoamide  (cytosol)

4. pyruvate:thiamin diphosphate acetaldehydetransferase (decarboxylating), EC 2.2.1.6, 4.1.3.18
   H+ + Pyruvate + TPP => CO2 + 2-Hydroxyethyl-ThPP  (cytosol)
   Genes: NZ_CP028918_1_1939877_1941601

5. glycine synthase, EC 1.4.4.2
   NAD + Glycine + Tetrahydrofolate => CO2 + NH3 + NADH + 5-10-Methylenetetrahydrofolate  (cytosol)
   Genes: NZ_CP028918_1_2831531_2834359 or NZ_CP028918_1_1621547_1622947 or NZ_CP028918_1_2725475_2726848 or NZ_CP028918_1_2829946_2831037

6. Dihydrolipoamide:NAD+ oxidoreductase, EC 1.8.1.4, 1.6.4.3
   NAD + Dihydrolipoamide <=> H+ + NADH + Lipoamide  (cytosol)
   Genes: NZ_CP028918_1_1621547_1622947 or NZ_CP028918_1_2725475_2726848

7. pyruvate:[dihydrolipoyllysine-residue acetyltransferase]-lipoyllysine 2-oxidoreductase (decarboxylating, acceptor-acetylating), EC 1.2.4.1
   H+ + Pyruvate + Lipoamide => CO2 + S-Acetyldihydrolipoamide  (cytosol)

8. 2-oxoadipate dehydrogenase complex, EC 1.2.4.2
   H+ + NAD + CoA + 2-Oxoadipate => CO2 + NADH + Glutaryl-CoA  (cytosol)
   Genes: NZ_CP028918_1_2720680_2723595 or NZ_CP028918_1_1621547_1622947 or NZ_CP028918_1_2723705_2724928 or NZ_CP028918_1_2725475_2726848

9. dihydrolipoylprotein:NAD+ oxidoreductase, EC 1.8.1.4, 1.6.4.3
   NAD + Dihydrolipolprotein <=> H+ + NADH + Lipoylprotein  (cytosol)
   Genes: NZ_CP028918_1_1621547_1622947 or NZ_CP028918_1_2725475_2726848

10. 2-Oxoglutarate dehydrogenase complex, EC 1.2.4.2
   NAD + 2-Oxoglutarate + CoA => CO2 + NADH + Succinyl-CoA  (cytosol)
   Genes: NZ_CP028918_1_2720680_2723595 or NZ_CP028918_1_1621547_1622947 or NZ_CP028918_1_2723705_2724928 or NZ_CP028918_1_2725475_2726848

11. enzyme N6-(dihydrolipoyl)lysine:NAD+ oxidoreductase, EC 1.8.1.4, 1.6.4.3
   NAD + Dihydrolipoamide-E <=> H+ + NADH + Enzyme N6-(lipoyl)lysine  (cytosol)
   Genes: NZ_CP028918_1_1621547_1622947 or NZ_CP028918_1_2725475_2726848